MapMan bin: Lipid metabolism > galactolipid and sulfolipid biosynthesis > UDP-sulfoquinovose synthase
Species: Elaeis guineensis
Database: MapMan bin assignment (PLAZA 5.0)
Identifier: 5.3.6
Parent bin: Lipid metabolism > galactolipid and sulfolipid biosynthesis

Genes assigned to this bin (1):
- p5.00_sc00446_p0001
